D-ribose degradation in Bifidobacterium margollesii

Class: Carbohydrate metabolism. Proteins placed by automatic annotation (unreviewed entries).

Sub-pathway: D-ribose 5-phosphate from beta-D-ribopyranose
Step 2 of 2: ribokinase (EC 2.7.1.15). Genes: rbsK (Uis1B_1763, A0A2N5J857), rbsK (Uis1B_1617, A0A2N5J8C3), rbsK (Uis1B_0882, A0A2N5JAP1)
  D-ribose + ATP = D-ribose 5-phosphate + ADP + H(+) [RHEA:13697]
